One subsystem of AGORA2 Eubacterium pyruvativorans KHPC4, a genome-scale metabolic model of Eubacterium pyruvativorans KHPC4, version 2.01: 156 reactions and 16 genes.

1. 14-methyl-hexa-decanoyl-ACP[acyl-carrier-protein] transferase, EC 2.3.1.180
   14-methyl-hexa-decanoyl-ACP + CoA <=> acyl carrier protein + fa12coa,Anteiso-C17:0 CoA Anteisoheptadecanoyl-CoA  (cytosol)
   Genes: BM268_RS00225

2. 2-methylbutanoyl-CoA[acyl-carrier-protein] transferase, EC 2.3.1.180
   2-methylbutanoyl-CoA(4-) + acyl carrier protein <=> 2-methylbutanoyl-ACP,2-methylbutyryl-ACP + CoA  (cytosol)
   Genes: BM268_RS00225

3. 12-methyl-tetra-decanoyl-ACP[acyl-carrier-protein] transferase, EC 2.3.1.180
   12-methyl-tetra-decanoyl-ACP + CoA <=> acyl carrier protein + fa4coa,Anteiso-C15:0 CoA Anteisopentadecanoyl-CoA  (cytosol)
   Genes: BM268_RS00225

4. 2-methylpropionyl-CoA[acyl-carrier-protein] transferase, EC 2.3.1.180
   acyl carrier protein + isobutyryl-CoA(4-) <=> 2-methylpropionyl-ACP,isobutyryl-ACP + CoA  (cytosol)
   Genes: BM268_RS00225

5. 14-methyl-pentadecanoyl-ACP[acyl-carrier-protein] transferase, EC 2.3.1.180
   14-methyl-pentadecanoyl-ACP + CoA <=> acyl carrier protein + fa6coa,Iso-C16:0 CoA Isohexadecanoyl-CoA  (cytosol)
   Genes: BM268_RS00225

6. 15-methyl-hexa-decanoyl-ACP[acyl-carrier-protein] transferase, EC 2.3.1.180
   15-methyl-hexa-decanoyl-ACP + CoA <=> acyl carrier protein + fa11coa, Iso-C17:0 CoA Isoheptadecanoyl-CoA  (cytosol)
   Genes: BM268_RS00225

7. 13-methyl-tetra-decanoyl-ACP[acyl-carrier-protein] transferase, EC 2.3.1.180
   13-methyl-tetra-decanoyl-ACP + CoA <=> acyl carrier protein + fa3coa,Iso-C15:0 CoA Isopentadecanoyl-CoA  (cytosol)
   Genes: BM268_RS00225

8. 12-methyl-tridecanoyl-ACP[acyl-carrier-protein] transferase, EC 2.3.1.180
   12-methyl-tridecanoyl-ACP + CoA <=> acyl carrier protein + fa1coa,Iso-C14:0 CoA Isotetradecanoyl-CoA  (cytosol)
   Genes: BM268_RS00225

9. 3-methylbutanoyl-CoA[acyl-carrier-protein] transferase, EC 2.3.1.180
   acyl carrier protein + Isovaleryl-CoA <=> 3-methylbutanoyl-ACP,isovaleryl-ACP + CoA  (cytosol)
   Genes: BM268_RS00225

10. hexadecanoyl-ACP[acyl-carrier-protein] transferase, EC 2.3.1.180
   CoA + Palmitoyl-ACP (n-C16:0ACP) <=> acyl carrier protein + Palmitoyl-CoA (n-C16:0CoA)  (cytosol)
   Genes: BM268_RS00225

11. stearyl-ACP[acyl-carrier-protein] transferase, EC 2.3.1.180
   CoA + Octadecanoyl-ACP (n-C18:0ACP) <=> acyl carrier protein + Stearoyl-CoA (n-C18:0CoA)  (cytosol)
   Genes: BM268_RS00225

12. tetradecanoyl-ACP[acyl-carrier-protein] transferase, EC 2.3.1.180
   CoA + Myristoyl-ACP (n-C14:0ACP) <=> acyl carrier protein + Tetradecanoyl-CoA (n-C14:0CoA)  (cytosol)
   Genes: BM268_RS00225

13. myristoyl-1-acylglycerol-3-phosphate O-acyltransferase, EC 2.3.1.51
   1-tetradecanoyl-sn-glycerol 3-phosphate + Tetradecanoyl-CoA (n-C14:0CoA) => CoA + 1,2-ditetradecanoyl-sn-glycerol 3-phosphate  (cytosol)
   Genes: BM268_RS09155

14. CDP-diacylglycerol synthetase (n-C14:0), EC 2.7.7.41
   CTP + H+ + 1,2-ditetradecanoyl-sn-glycerol 3-phosphate => CDP-1,2-ditetradecanoylglycerol + Diphosphate  (cytosol)
   Genes: BM268_RS07715

15. Phosphatidylglycerol synthase (n-C14:0), EC 2.7.8.5
   CDP-1,2-ditetradecanoylglycerol + Glycerol 3-phosphate => CMP + H+ + Phosphatidylglycerophosphate (ditetradecanoyl, n-C14:0)  (cytosol)
   Genes: BM268_RS01240

16. Phosphatidylserine syntase (n-C14:0), EC 2.7.8.8
   CDP-1,2-ditetradecanoylglycerol + L-serine => CMP + H+ + phosphatidylserine (ditetradecanoyl, n-C14:0)  (cytosol)
   Genes: BM268_RS01065

17. Phosphatidylserine decarboxylase (n-C14:0), EC 4.1.1.65
   H+ + phosphatidylserine (ditetradecanoyl, n-C14:0) => CO2 + phosphatidylethanolamine (ditetradecanoyl, n-C14:0)  (cytosol)
   Genes: BM268_RS01060

18. stearoyl-1-acylglycerol-3-phosphate O-acyltransferase, EC 2.3.1.51
   1-octadecanoyl-sn-glycerol 3-phosphate + Stearoyl-CoA (n-C18:0CoA) => CoA + 1,2-dioctadecanoyl-sn-glycerol 3-phosphate  (cytosol)
   Genes: BM268_RS09155

19. CDP-diacylglycerol synthetase (n-C18:0), EC 2.7.7.41
   CTP + H+ + 1,2-dioctadecanoyl-sn-glycerol 3-phosphate => CDP-1,2-dioctadecanoylglycerol + Diphosphate  (cytosol)
   Genes: BM268_RS07715

20. Phosphatidylglycerol synthase (n-C18:0), EC 2.7.8.5
   CDP-1,2-dioctadecanoylglycerol + Glycerol 3-phosphate => CMP + H+ + Phosphatidylglycerophosphate (dioctadecanoyl, n-C18:0)  (cytosol)
   Genes: BM268_RS01240

21. phosphatidylglycerol phosphate phosphatase (n-C18:0), EC 3.1.3.27
   H2O + Phosphatidylglycerophosphate (dioctadecanoyl, n-C18:0) => Phosphatidylglycerol (dioctadecanoyl, n-C18:0) + phosphate  (cytosol)

22. stearoyl-cardiolipin synthase, EC 2.7.8.-
   2 Phosphatidylglycerol (dioctadecanoyl, n-C18:0) <=> cardiolipin (tetraoctadecanoyl, n-C18:0) + Glycerol  (cytosol)
   Genes: BM268_RS01955

23. myristoyl-cardiolipin synthase, EC 2.7.8.-
   2 Phosphatidylglycerol (ditetradecanoyl, n-C14:0) <=> cardiolipin (tetratetradecanoyl, n-C14:0) + Glycerol  (cytosol)
   Genes: BM268_RS01955

24. palmitoyl-cardiolipin synthase, EC 2.7.8.-
   2 Phosphatidylglycerol (dihexadecanoyl, n-C16:0) <=> cardiolipin (tetrahexadecanoyl, n-C16:0) + Glycerol  (cytosol)
   Genes: BM268_RS01955

25. anteisopentadecanoyl-cardiolipin synthase, EC 2.7.8.-
   2 Phosphatidylglycerol (12-methyl-tetradecanoyl, anteiso-C15) <=> cardiolipin (12-methyl-tetradecanoyl, anteiso-C15) + Glycerol  (cytosol)
   Genes: BM268_RS01955

26. anteisoheptadecanoyl-cardiolipin synthase, EC 2.7.8.-
   2 Phosphatidylglycerol (14-methyl-hexadecanoyl, anteiso-C17) <=> cardiolipin (14-methyl-hexadecanoyl, anteiso-C17) + Glycerol  (cytosol)
   Genes: BM268_RS01955

27. isotetradecanoyl-cardiolipin synthase, EC 2.7.8.-
   2 Phosphatidylglycerol (12-methyltridecanoyl, iso-C14) <=> cardiolipin (12-methyl-tridecanoyl, iso-C14) + Glycerol  (cytosol)
   Genes: BM268_RS01955

28. isopentadecanoyl-cardiolipin synthase, EC 2.7.8.-
   2 Phosphatidylglycerol (13-methyltetradecanoyl, iso-C15) <=> cardiolipin (13-methyl-tetradecanoyl, iso-C15) + Glycerol  (cytosol)
   Genes: BM268_RS01955

29. isohexadecanoyl-cardiolipin synthase, EC 2.7.8.-
   2 Phosphatidylglycerol (14-methylpentadecanoyl, iso-C16) <=> cardiolipin (14-methyl-pentadecanoyl, iso-C16) + Glycerol  (cytosol)
   Genes: BM268_RS01955

30. isoheptadecanoyl-cardiolipin synthase, EC 2.7.8.-
   2 Phosphatidylglycerol (15-methyl-hexadecanoyl, iso-C17) <=> cardiolipin (15-methyl-hexadecanoyl, iso-C17) + Glycerol  (cytosol)
   Genes: BM268_RS01955

31. Glycerol dehydrogenase, EC 1.1.1.6
   Glycerol + NAD+ => glycerone + H+ + NADH  (cytosol)
   Genes: BM268_RS08200

32. Glycerol Kinase, EC 2.7.1.30
   ATP + Glycerol => ADP + Glycerol 3-phosphate + H+  (cytosol)
   Genes: BM268_RS06665

33. glycerol-3-phosphate acyltransferase (C12:0), EC 2.3.1.15
   Dodecanoyl-ACP (n-C12:0ACP) + Glycerol 3-phosphate => 1-acyl-sn-glycerol 3-phosphate(2-) + acyl carrier protein  (cytosol)
   Genes: BM268_RS03445 and BM268_RS03420

34. 1-tetradecanoyl-sn-glycerol 3-phosphate O-acyltransferase (n-C12:0), EC 2.3.1.51
   1-acyl-sn-glycerol 3-phosphate(2-) + Dodecanoyl-ACP (n-C12:0ACP) => acyl carrier protein + 1,2-didodecanoyl-sn-glycerol 3-phosphate  (cytosol)
   Genes: BM268_RS09155

35. CDP-diacylglycerol synthetase (n-C12:0), EC 2.7.7.41
   CTP + H+ + 1,2-didodecanoyl-sn-glycerol 3-phosphate => CDP-1,2-didodecanoylglycerol + Diphosphate  (cytosol)
   Genes: BM268_RS07715

36. Phosphatidylglycerol synthase (n-C12:0), EC 2.7.8.5
   CDP-1,2-didodecanoylglycerol + Glycerol 3-phosphate => CMP + H+ + Phosphatidylglycerophosphate (didodecanoyl, n-C12:0)  (cytosol)
   Genes: BM268_RS01240

37. Phosphatidylserine syntase (n-C12:0), EC 2.7.8.8
   CDP-1,2-didodecanoylglycerol + L-serine => CMP + H+ + phosphatidylserine (didodecanoyl, n-C12:0)  (cytosol)
   Genes: BM268_RS01065

38. Phosphatidylserine decarboxylase (n-C12:0), EC 4.1.1.65
   H+ + phosphatidylserine (didodecanoyl, n-C12:0) => CO2 + phosphatidylethanolamine (didodecanoyl, n-C12:0)  (cytosol)
   Genes: BM268_RS01060

39. Lysophospholipase L1 (2-acylglycerophosphotidate, n-C12:0), EC 3.1.1.5
   1-acyl-sn-glycerol 3-phosphate(2-) + H2O => laurate + Glycerol 3-phosphate + H+  (cytosol)
   Genes: BM268_RS08875 or BM268_RS00725

40. glycerol-3-phosphate acyltransferase (C14:0), EC 2.3.1.15
   Glycerol 3-phosphate + Myristoyl-ACP (n-C14:0ACP) => 1-tetradecanoyl-sn-glycerol 3-phosphate + acyl carrier protein  (cytosol)
   Genes: BM268_RS03420 and BM268_RS03445

41. 1-tetradecanoyl-sn-glycerol 3-phosphate O-acyltransferase (n-C14:0), EC 2.3.1.51
   1-tetradecanoyl-sn-glycerol 3-phosphate + Myristoyl-ACP (n-C14:0ACP) => acyl carrier protein + 1,2-ditetradecanoyl-sn-glycerol 3-phosphate  (cytosol)
   Genes: BM268_RS09155

42. Lysophospholipase L1 (2-acylglycerophosphotidate, n-C14:0), EC 3.1.1.5
   1-tetradecanoyl-sn-glycerol 3-phosphate + H2O => Glycerol 3-phosphate + H+ + tetradecanoate (n-C14:0)  (cytosol)
   Genes: BM268_RS08875 or BM268_RS00725

43. glycerol-3-phosphate acyltransferase (C14:1), EC 2.3.1.15
   Glycerol 3-phosphate + cis-tetradec-7-enoyl-[acyl-carrier protein] (n-C14:1) => 1-tetradec-7-enoyl-sn-glycerol 3-phosphate + acyl carrier protein  (cytosol)
   Genes: BM268_RS03420 and BM268_RS03445

44. 1-tetradec-7-enoyl-sn-glycerol 3-phosphate O-acyltransferase (n-C14:1), EC 2.3.1.51
   1-tetradec-7-enoyl-sn-glycerol 3-phosphate + cis-tetradec-7-enoyl-[acyl-carrier protein] (n-C14:1) => acyl carrier protein + 1,2-ditetradec-7-enoyl-sn-glycerol 3-phosphate  (cytosol)
   Genes: BM268_RS09155

45. CDP-diacylglycerol synthetase (n-C14:1), EC 2.7.7.41
   CTP + H+ + 1,2-ditetradec-7-enoyl-sn-glycerol 3-phosphate => CDP-1,2-ditetradec-7-enoylglycerol + Diphosphate  (cytosol)
   Genes: BM268_RS07715

46. Phosphatidylglycerol synthase (n-C14:1), EC 2.7.8.5
   CDP-1,2-ditetradec-7-enoylglycerol + Glycerol 3-phosphate => CMP + H+ + Phosphatidylglycerophosphate (ditetradec-7-enoyl, n-C14:1)  (cytosol)
   Genes: BM268_RS01240

47. Phosphatidylserine syntase (n-C14:1), EC 2.7.8.8
   CDP-1,2-ditetradec-7-enoylglycerol + L-serine => CMP + H+ + phosphatidylserine (ditetradec-7-enoyl, n-C14:1)  (cytosol)
   Genes: BM268_RS01065

48. Phosphatidylserine decarboxylase (n-C14:1), EC 4.1.1.65
   H+ + phosphatidylserine (ditetradec-7-enoyl, n-C14:1) => CO2 + phosphatidylethanolamine (ditetradec-7-enoyl, n-C14:1)  (cytosol)
   Genes: BM268_RS01060

49. Lysophospholipase L1 (2-acylglycerophosphotidate, n-C14:1), EC 3.1.1.5
   1-tetradec-7-enoyl-sn-glycerol 3-phosphate + H2O => Glycerol 3-phosphate + H+ + tetradecenoate (n-C14:1)  (cytosol)
   Genes: BM268_RS00725 or BM268_RS08875

50. glycerol-3-phosphate acyltransferase (C16:0), EC 2.3.1.15
   Glycerol 3-phosphate + Palmitoyl-ACP (n-C16:0ACP) => 1-hexadecanoyl-sn-glycerol 3-phosphate + acyl carrier protein  (cytosol)
   Genes: BM268_RS03445 and BM268_RS03420

51. palmitoyl-1-acylglycerol-3-phosphate O-acyltransferase, EC 2.3.1.51
   1-hexadecanoyl-sn-glycerol 3-phosphate + Palmitoyl-CoA (n-C16:0CoA) => CoA + 1,2-dihexadecanoyl-sn-glycerol 3-phosphate  (cytosol)
   Genes: BM268_RS09155

52. CDP-diacylglycerol synthetase (n-C16:0), EC 2.7.7.41
   CTP + H+ + 1,2-dihexadecanoyl-sn-glycerol 3-phosphate => CDP-1,2-dihexadecanoylglycerol + Diphosphate  (cytosol)
   Genes: BM268_RS07715

53. Phosphatidylglycerol synthase (n-C16:0), EC 2.7.8.5
   CDP-1,2-dihexadecanoylglycerol + Glycerol 3-phosphate => CMP + H+ + Phosphatidylglycerophosphate (dihexadecanoyl, n-C16:0)  (cytosol)
   Genes: BM268_RS01240

54. Phosphatidylserine syntase (n-C16:0), EC 2.7.8.8
   CDP-1,2-dihexadecanoylglycerol + L-serine => CMP + H+ + phosphatidylserine (dihexadecanoyl, n-C16:0)  (cytosol)
   Genes: BM268_RS01065

55. Phosphatidylserine decarboxylase (n-C16:0), EC 4.1.1.65
   H+ + phosphatidylserine (dihexadecanoyl, n-C16:0) => CO2 + phosphatidylethanolamine (dihexadecanoyl, n-C16:0)  (cytosol)
   Genes: BM268_RS01060

56. 1-hexadecanoyl-sn-glycerol 3-phosphate O-acyltransferase (n-C16:0), EC 2.3.1.51
   1-hexadecanoyl-sn-glycerol 3-phosphate + Palmitoyl-ACP (n-C16:0ACP) => acyl carrier protein + 1,2-dihexadecanoyl-sn-glycerol 3-phosphate  (cytosol)
   Genes: BM268_RS09155

57. Lysophospholipase L1 (2-acylglycerophosphotidate, n-C16:0), EC 3.1.1.5
   1-hexadecanoyl-sn-glycerol 3-phosphate + H2O => Glycerol 3-phosphate + H+ + Hexadecanoate (n-C16:0)  (cytosol)
   Genes: BM268_RS08875 or BM268_RS00725

58. glycerol-3-phosphate acyltransferase (C16:1), EC 2.3.1.15
   Glycerol 3-phosphate + cis-hexadec-9-enoyl-[acyl-carrier protein] (n-C16:1) => 1-hexadec-9-enoyl-sn-glycerol 3-phosphate + acyl carrier protein  (cytosol)
   Genes: BM268_RS03420 and BM268_RS03445

59. 1-hexadec-7-enoyl-sn-glycerol 3-phosphate O-acyltransferase (n-C16:1), EC 2.3.1.51
   1-hexadec-9-enoyl-sn-glycerol 3-phosphate + cis-hexadec-9-enoyl-[acyl-carrier protein] (n-C16:1) => acyl carrier protein + 1,2-dihexadec-9-enoyl-sn-glycerol 3-phosphate  (cytosol)
   Genes: BM268_RS09155

60. CDP-diacylglycerol synthetase (n-C16:1), EC 2.7.7.41
   CTP + H+ + 1,2-dihexadec-9-enoyl-sn-glycerol 3-phosphate => CDP-1,2-dihexadec-9-enoylglycerol + Diphosphate  (cytosol)
   Genes: BM268_RS07715

61. Phosphatidylglycerol synthase (n-C16:1), EC 2.7.8.5
   CDP-1,2-dihexadec-9-enoylglycerol + Glycerol 3-phosphate => CMP + H+ + Phosphatidylglycerophosphate (dihexadec-9-enoyl, n-C16:1)  (cytosol)
   Genes: BM268_RS01240

62. Phosphatidylserine syntase (n-C16:1), EC 2.7.8.8
   CDP-1,2-dihexadec-9-enoylglycerol + L-serine => CMP + H+ + phosphatidylserine (dihexadec-9-enoyl, n-C16:1)  (cytosol)
   Genes: BM268_RS01065

63. Phosphatidylserine decarboxylase (n-C16:1), EC 4.1.1.65
   H+ + phosphatidylserine (dihexadec-9-enoyl, n-C16:1) => CO2 + phosphatidylethanolamine (dihexadec-9enoyl, n-C16:1)  (cytosol)
   Genes: BM268_RS01060

64. Lysophospholipase L1 (2-acylglycerophosphotidate, n-C16:1), EC 3.1.1.5
   1-hexadec-9-enoyl-sn-glycerol 3-phosphate + H2O => Glycerol 3-phosphate + H+ + Hexadecenoate (n-C16:1)  (cytosol)
   Genes: BM268_RS08875 or BM268_RS00725

65. glycerol-3-phosphate acyltransferase (C18:0), EC 2.3.1.15
   Glycerol 3-phosphate + Octadecanoyl-ACP (n-C18:0ACP) => 1-octadecanoyl-sn-glycerol 3-phosphate + acyl carrier protein  (cytosol)
   Genes: BM268_RS03420 and BM268_RS03445

66. 1-octadecanoyl-sn-glycerol 3-phosphate O-acyltransferase (n-C18:0), EC 2.3.1.51
   1-octadecanoyl-sn-glycerol 3-phosphate + Octadecanoyl-ACP (n-C18:0ACP) => acyl carrier protein + 1,2-dioctadecanoyl-sn-glycerol 3-phosphate  (cytosol)
   Genes: BM268_RS09155

67. Lysophospholipase L1 (2-acylglycerophosphotidate, n-C18:0), EC 3.1.1.5
   1-octadecanoyl-sn-glycerol 3-phosphate + H2O => Glycerol 3-phosphate + H+ + octadecanoate (n-C18:0)  (cytosol)
   Genes: BM268_RS08875 or BM268_RS00725

68. glycerol-3-phosphate acyltransferase (C18:1), EC 2.3.1.15
   Glycerol 3-phosphate + cis-octadec-11-enoyl-[acyl-carrier protein] (n-C18:1) => 1-octadec-11-enoyl-sn-glycerol 3-phosphate + acyl carrier protein  (cytosol)
   Genes: BM268_RS03420 and BM268_RS03445

69. 1-octadec-7-enoyl-sn-glycerol 3-phosphate O-acyltransferase (n-C18:1), EC 2.3.1.51
   1-octadec-11-enoyl-sn-glycerol 3-phosphate + cis-octadec-11-enoyl-[acyl-carrier protein] (n-C18:1) => acyl carrier protein + 1,2-dioctadec-11-enoyl-sn-glycerol 3-phosphate  (cytosol)
   Genes: BM268_RS09155

70. CDP-diacylglycerol synthetase (n-C18:1), EC 2.7.7.41
   CTP + H+ + 1,2-dioctadec-11-enoyl-sn-glycerol 3-phosphate => CDP-1,2-dioctadec-11-enoylglycerol + Diphosphate  (cytosol)
   Genes: BM268_RS07715

71. Phosphatidylglycerol synthase (n-C18:1), EC 2.7.8.5
   CDP-1,2-dioctadec-11-enoylglycerol + Glycerol 3-phosphate => CMP + H+ + Phosphatidylglycerophosphate (dioctadec-11-enoyl, n-C18:1)  (cytosol)
   Genes: BM268_RS01240

72. Phosphatidylserine syntase (n-C18:1), EC 2.7.8.8
   CDP-1,2-dioctadec-11-enoylglycerol + L-serine => CMP + H+ + phosphatidylserine (dioctadec-11-enoyl, n-C18:1)  (cytosol)
   Genes: BM268_RS01065

73. Phosphatidylserine decarboxylase (n-C18:1), EC 4.1.1.65
   H+ + phosphatidylserine (dioctadec-11-enoyl, n-C18:1) => CO2 + phosphatidylethanolamine (dioctadec-11-enoyl, n-C18:1)  (cytosol)
   Genes: BM268_RS01060

74. Lysophospholipase L1 (2-acylglycerophosphotidate, n-C18:1), EC 3.1.1.5
   1-octadec-11-enoyl-sn-glycerol 3-phosphate + H2O => Glycerol 3-phosphate + H+ + octadecenoate (n-C18:1)  (cytosol)
   Genes: BM268_RS00725 or BM268_RS08875

75. anteisopentadecanoyl-glycerol-3-phosphate O-acyltransferase, EC 2.3.1.15
   fa4coa,Anteiso-C15:0 CoA Anteisopentadecanoyl-CoA + Glycerol 3-phosphate + H+ => 1-anteisopentadecanoyl-sn-glycerol 3-phosphate (12-methyl-tetradecanoyl, anteiso-C15) + CoA  (cytosol)
   Genes: BM268_RS03420 and BM268_RS03445

76. anteisopentadecanoyl-1-acylglycerol-3-phosphate O-acyltransferase, EC 2.3.1.51
   1-anteisopentadecanoyl-sn-glycerol 3-phosphate (12-methyl-tetradecanoyl, anteiso-C15) + fa4coa,Anteiso-C15:0 CoA Anteisopentadecanoyl-CoA => CoA + H+ + 1,2-dianteisopentadecanoyl-sn-glycerol 3-phosphate (12-methyl-tetradecanoyl, anteiso-C15)  (cytosol)
   Genes: BM268_RS09155

77. anteisopentadecanoyl-phosphatidate cytidylyltransferase, EC 2.7.7.41
   CTP + H+ + 1,2-dianteisopentadecanoyl-sn-glycerol 3-phosphate (12-methyl-tetradecanoyl, anteiso-C15) => CDP-1,2-dianteisopentadecanoylglycerol (12-methyl-tetradecanoyl, anteiso-C15) + Diphosphate  (cytosol)
   Genes: BM268_RS07715

78. anteisopentadecanoyl-CDPdiacylglycerolsn-glycerol-3-phosphate 3-phosphatidyltransferase, EC 2.7.8.5
   CDP-1,2-dianteisopentadecanoylglycerol (12-methyl-tetradecanoyl, anteiso-C15) + Glycerol 3-phosphate => CMP + H+ + Phosphatidylglycerophosphate (12-methyl-tetradecanoyl, anteiso-C15)  (cytosol)
   Genes: BM268_RS01240

79. anteisopentadecanoyl-CDPdiacylglycerol-serine O-phosphatidyltransferase, EC 2.7.8.8
   CDP-1,2-dianteisopentadecanoylglycerol (12-methyl-tetradecanoyl, anteiso-C15) + L-serine => CMP + H+ + Phosphatidylserine (12-methyl-tetradecanoyl, anteiso-C15)  (cytosol)
   Genes: BM268_RS01065

80. anteisopentadecanoyl-phosphatidylserine decarboxylase, EC 4.1.1.65
   H+ + Phosphatidylserine (12-methyl-tetradecanoyl, anteiso-C15) => CO2 + Phosphatidylethanolamine (12-methyl-tetradecanoyl, anteiso-C15)  (cytosol)
   Genes: BM268_RS01060

81. anteisoheptadecanoyl-glycerol-3-phosphate O-acyltransferase, EC 2.3.1.15
   fa12coa,Anteiso-C17:0 CoA Anteisoheptadecanoyl-CoA + Glycerol 3-phosphate => 1-anteisoheptadecanoyl-sn-glycerol 3-phosphate (14-methyl-hexadecanoyl, anteiso-C17) + CoA  (cytosol)
   Genes: BM268_RS03420 and BM268_RS03445

82. anteisoheptadecanoyl-1-acylglycerol-3-phosphate O-acyltransferase, EC 2.3.1.51
   1-anteisoheptadecanoyl-sn-glycerol 3-phosphate (14-methyl-hexadecanoyl, anteiso-C17) + fa12coa,Anteiso-C17:0 CoA Anteisoheptadecanoyl-CoA => CoA + 1,2-dianteisoheptadecanoyl-sn-glycerol 3-phosphate (14-methyl-hexadecanoyl, anteiso-C17)  (cytosol)
   Genes: BM268_RS09155

83. anteisoheptadecanoyl-phosphatidate cytidylyltransferase, EC 2.7.7.41
   CTP + H+ + 1,2-dianteisoheptadecanoyl-sn-glycerol 3-phosphate (14-methyl-hexadecanoyl, anteiso-C17) => CDP-1,2-dianteisoheptadecanoylglycerol (14-methyl-hexadecanoyl, anteiso-C17) + Diphosphate  (cytosol)
   Genes: BM268_RS07715

84. anteisoheptadecanoyl-CDPdiacylglycerolsn-glycerol-3-phosphate 3-phosphatidyltransferase, EC 2.7.8.5
   CDP-1,2-dianteisoheptadecanoylglycerol (14-methyl-hexadecanoyl, anteiso-C17) + Glycerol 3-phosphate => CMP + H+ + Phosphatidylglycerophosphate (14-methyl-hexadecanoyl, anteiso-C17)  (cytosol)
   Genes: BM268_RS01240

85. anteisoheptadecanoyl-Phosphatidylglycerophosphate phosphohydrolase, EC 3.1.3.27
   H2O + Phosphatidylglycerophosphate (14-methyl-hexadecanoyl, anteiso-C17) => Phosphatidylglycerol (14-methyl-hexadecanoyl, anteiso-C17) + phosphate  (cytosol)

86. anteisoheptadecanoyl-CDPdiacylglycerol-serine O-phosphatidyltransferase, EC 2.7.8.8
   CDP-1,2-dianteisoheptadecanoylglycerol (14-methyl-hexadecanoyl, anteiso-C17) + L-serine => CMP + H+ + Phosphatidylserine (14-methyl-hexadecanoyl, anteiso-C17)  (cytosol)
   Genes: BM268_RS01065

87. anteisoheptadecanoyl-phosphatidylserine decarboxylase, EC 4.1.1.65
   H+ + Phosphatidylserine (14-methyl-hexadecanoyl, anteiso-C17) => CO2 + Phosphatidylethanolamine (14-methyl-hexadecanoyl, anteiso-C17)  (cytosol)
   Genes: BM268_RS01060

88. anteisoheptadecanoyl-phosphatidic acid phosphatase, EC 3.1.3.4
   H2O + 1,2-dianteisoheptadecanoyl-sn-glycerol 3-phosphate (14-methyl-hexadecanoyl, anteiso-C17) => 1,2-Dianteisoheptadecanoyl-sn-glycerol + phosphate  (cytosol)

89. anteisoheptadecanoyl-UDP-glucosyltransferase (monoglucosyl)
   1,2-Dianteisoheptadecanoyl-sn-glycerol + UDPglucose <=> H+ + Monoglucosyl-1,2 dianteisoheptadecanoylglycerol + UDP  (cytosol)

90. anteisoheptadecanoyl-UDP-glucosyltransferase (diglucosyl)
   Monoglucosyl-1,2 dianteisoheptadecanoylglycerol + UDPglucose <=> Diglucosyl-1,2 dianteisoheptadecanoylglycerol + H+ + UDP  (cytosol)

91. isotetradecanoyl-glycerol-3-phosphate O-acyltransferase, EC 2.3.1.15
   Glycerol 3-phosphate + H+ + fa1coa,Iso-C14:0 CoA Isotetradecanoyl-CoA => 1-isotetradecanoyl-sn-glycerol 3-phosphate (12-methyl-tridecanoyl, iso-C14) + CoA  (cytosol)
   Genes: BM268_RS03420 and BM268_RS03445

92. isotetradecanoyl-1-acylglycerol-3-phosphate O-acyltransferase, EC 2.3.1.51
   1-isotetradecanoyl-sn-glycerol 3-phosphate (12-methyl-tridecanoyl, iso-C14) + fa1coa,Iso-C14:0 CoA Isotetradecanoyl-CoA => CoA + H+ + 1,2-diisotetradecanoyl-sn-glycerol 3-phosphate (12-methyl-tridecanoyl, iso-C14)  (cytosol)
   Genes: BM268_RS09155

93. isotetradecanoyl-phosphatidate cytidylyltransferase, EC 2.7.7.41
   CTP + H+ + 1,2-diisotetradecanoyl-sn-glycerol 3-phosphate (12-methyl-tridecanoyl, iso-C14) => CDP-1,2-diisotetradecanoylglycerol (12-methyl-tridecanoyl, iso-C14) + Diphosphate  (cytosol)
   Genes: BM268_RS07715

94. isotetradecanoyl-CDPdiacylglycerolsn-glycerol-3-phosphate 3-phosphatidyltransferase, EC 2.7.8.5
   CDP-1,2-diisotetradecanoylglycerol (12-methyl-tridecanoyl, iso-C14) + Glycerol 3-phosphate => CMP + H+ + Phosphatidylglycerophosphate (12-methyltridecanoyl, iso-C14)  (cytosol)
   Genes: BM268_RS01240

95. isotetradecanoyl-CDPdiacylglycerol-serine O-phosphatidyltransferase, EC 2.7.8.8
   CDP-1,2-diisotetradecanoylglycerol (12-methyl-tridecanoyl, iso-C14) + L-serine => CMP + H+ + Phosphatidylserine (12-methyl-tridecanoyl, iso-C14)  (cytosol)
   Genes: BM268_RS01065

96. isotetradecanoyl-phosphatidylserine decarboxylase, EC 4.1.1.65
   H+ + Phosphatidylserine (12-methyl-tridecanoyl, iso-C14) => CO2 + Phosphatidylethanolamine (12-methyl-tridecanoyl, iso-C14)  (cytosol)
   Genes: BM268_RS01060

97. isopentadecanoyl-glycerol-3-phosphate O-acyltransferase, EC 2.3.1.15
   Glycerol 3-phosphate + H+ + fa3coa,Iso-C15:0 CoA Isopentadecanoyl-CoA => 1-isopentadecanoyl-sn-glycerol 3-phosphate (13-methyl-tetradecanoyl, iso-C15) + CoA  (cytosol)
   Genes: BM268_RS03445 and BM268_RS03420

98. isopentadecanoyl-1-acylglycerol-3-phosphate O-acyltransferase, EC 2.3.1.51
   1-isopentadecanoyl-sn-glycerol 3-phosphate (13-methyl-tetradecanoyl, iso-C15) + fa3coa,Iso-C15:0 CoA Isopentadecanoyl-CoA => CoA + H+ + 1,2-diisopentadecanoyl-sn-glycerol 3-phosphate (13-methyl-tetradecanoyl, iso-C15)  (cytosol)
   Genes: BM268_RS09155

99. isopentadecanoyl-phosphatidate cytidylyltransferase, EC 2.7.7.41
   CTP + H+ + 1,2-diisopentadecanoyl-sn-glycerol 3-phosphate (13-methyl-tetradecanoyl, iso-C15) => CDP-1,2-diisopentadecanoylglycerol (13-methyl-tetradecanoyl, iso-C15) + Diphosphate  (cytosol)
   Genes: BM268_RS07715

100. isopentadecanoyl-CDPdiacylglycerolsn-glycerol-3-phosphate 3-phosphatidyltransferase, EC 2.7.8.5
   CDP-1,2-diisopentadecanoylglycerol (13-methyl-tetradecanoyl, iso-C15) + Glycerol 3-phosphate => CMP + H+ + Phosphatidylglycerophosphate (13-methyltetradecanoyl, iso-C15)  (cytosol)
   Genes: BM268_RS01240

101. isopentadecanoyl-CDPdiacylglycerol-serine O-phosphatidyltransferase, EC 2.7.8.8
   CDP-1,2-diisopentadecanoylglycerol (13-methyl-tetradecanoyl, iso-C15) + L-serine => CMP + H+ + Phosphatidylserine (13-methyl-tetradecanoyl, iso-C15)  (cytosol)
   Genes: BM268_RS01065

102. isopentadecanoyl-phosphatidylserine decarboxylase, EC 4.1.1.65
   H+ + Phosphatidylserine (13-methyl-tetradecanoyl, iso-C15) => CO2 + Phosphatidylethanolamine (13-methyl-tetradecanoyl, iso-C15)  (cytosol)
   Genes: BM268_RS01060

103. isohexadecanoyl-glycerol-3-phosphate O-acyltransferase, EC 2.3.1.15
   Glycerol 3-phosphate + H+ + fa6coa,Iso-C16:0 CoA Isohexadecanoyl-CoA => 1-isohexadecanoyl-sn-glycerol 3-phosphate (14-methyl-pentadecanoyl, iso-C16) + CoA  (cytosol)
   Genes: BM268_RS03420 and BM268_RS03445

104. isohexadecanoyl-1-acylglycerol-3-phosphate O-acyltransferase, EC 2.3.1.51
   1-isohexadecanoyl-sn-glycerol 3-phosphate (14-methyl-pentadecanoyl, iso-C16) + fa6coa,Iso-C16:0 CoA Isohexadecanoyl-CoA => CoA + H+ + 1,2-diisohexadecanoyl-sn-glycerol 3-phosphate (14-methyl-pentadecanoyl, iso-C16)  (cytosol)
   Genes: BM268_RS09155

105. isohexadecanoyl-phosphatidate cytidylyltransferase, EC 2.7.7.41
   CTP + H+ + 1,2-diisohexadecanoyl-sn-glycerol 3-phosphate (14-methyl-pentadecanoyl, iso-C16) => CDP-1,2-diisohexadecanoylglycerol (14-methyl-pentadecanoyl, iso-C16) + Diphosphate  (cytosol)
   Genes: BM268_RS07715

106. isohexadecanoyl-CDPdiacylglycerolsn-glycerol-3-phosphate 3-phosphatidyltransferase, EC 2.7.8.5
   CDP-1,2-diisohexadecanoylglycerol (14-methyl-pentadecanoyl, iso-C16) + Glycerol 3-phosphate => CMP + H+ + Phosphatidylglycerophosphate (14-methylpentadecanoyl, iso-C16)  (cytosol)
   Genes: BM268_RS01240

107. isohexadecanoyl-CDPdiacylglycerol-serine O-phosphatidyltransferase, EC 2.7.8.8
   CDP-1,2-diisohexadecanoylglycerol (14-methyl-pentadecanoyl, iso-C16) + L-serine => CMP + H+ + Phosphatidylserine (14-methyl-pentadecanoyl, iso-C16)  (cytosol)
   Genes: BM268_RS01065

108. isohexadecanoyl-phosphatidylserine decarboxylase, EC 4.1.1.65
   H+ + Phosphatidylserine (14-methyl-pentadecanoyl, iso-C16) => CO2 + Phosphatidylethanolamine (14-methyl-pentadecanoyl, iso-C16)  (cytosol)
   Genes: BM268_RS01060

109. isoheptadecanoyl-glycerol-3-phosphate O-acyltransferase, EC 2.3.1.15
   Glycerol 3-phosphate + fa11coa, Iso-C17:0 CoA Isoheptadecanoyl-CoA => 1-isoheptadecanoyl-sn-glycerol 3-phosphate (15-methyl-hexadecanoyl, iso-C17) + CoA  (cytosol)
   Genes: BM268_RS03445 and BM268_RS03420

110. isoheptadecanoyl-1-acylglycerol-3-phosphate O-acyltransferase, EC 2.3.1.51
   1-isoheptadecanoyl-sn-glycerol 3-phosphate (15-methyl-hexadecanoyl, iso-C17) + fa11coa, Iso-C17:0 CoA Isoheptadecanoyl-CoA => CoA + 1,2-diisoheptadecanoyl-sn-glycerol 3-phosphate (15-methyl-hexadecanoyl, iso-C17)  (cytosol)
   Genes: BM268_RS09155

111. isoheptadecanoyl-phosphatidate cytidylyltransferase, EC 2.7.7.41
   CTP + H+ + 1,2-diisoheptadecanoyl-sn-glycerol 3-phosphate (15-methyl-hexadecanoyl, iso-C17) => CDP-1,2-diisoheptadecanoylglycerol (15-methyl-hexadecanoyl, iso-C17) + Diphosphate  (cytosol)
   Genes: BM268_RS07715

112. isoheptadecanoyl-CDPdiacylglycerolsn-glycerol-3-phosphate 3-phosphatidyltransferase, EC 2.7.8.5
   CDP-1,2-diisoheptadecanoylglycerol (15-methyl-hexadecanoyl, iso-C17) + Glycerol 3-phosphate => CMP + H+ + Phosphatidylglycerophosphate (15-methyl-hexadecanoyl, iso-C17)  (cytosol)
   Genes: BM268_RS01240

113. isoheptadecanoyl-Phosphatidylglycerophosphate phosphohydrolase, EC 3.1.3.27
   H2O + Phosphatidylglycerophosphate (15-methyl-hexadecanoyl, iso-C17) => Phosphatidylglycerol (15-methyl-hexadecanoyl, iso-C17) + phosphate  (cytosol)

114. isoheptadecanoyl-CDPdiacylglycerol-serine O-phosphatidyltransferase, EC 2.7.8.8
   CDP-1,2-diisoheptadecanoylglycerol (15-methyl-hexadecanoyl, iso-C17) + L-serine => CMP + H+ + Phosphatidylserine (15-methyl-hexadecanoyl, iso-C17)  (cytosol)
   Genes: BM268_RS01065

115. isoheptadecanoyl-phosphatidylserine decarboxylase, EC 4.1.1.65
   H+ + Phosphatidylserine (15-methyl-hexadecanoyl, iso-C17) => CO2 + Phosphatidylethanolamine (15-methyl-hexadecanoyl, iso-C17)  (cytosol)
   Genes: BM268_RS01060

116. isoheptadecanoyl-phosphatidic acid phosphatase, EC 3.1.3.4
   H2O + 1,2-diisoheptadecanoyl-sn-glycerol 3-phosphate (15-methyl-hexadecanoyl, iso-C17) => 1,2-Diisoheptadecanoyl-sn-glycerol + phosphate  (cytosol)

117. glycerol-3-phosphate cytidylyltransferase, EC 2.7.7.39
   CTP + Glycerol 3-phosphate + H+ => CDPglycerol + Diphosphate  (cytosol)
   Genes: BM268_RS02415 or BM268_RS02420

118. Glycerol-3-Phosphate Dehydrogenase (NAD), EC 1.1.1.94
   Glycerol 3-phosphate + NAD+ <=> Dihydroxyacetone phosphate + H+ + NADH  (cytosol)
   Genes: BM268_RS03415

119. glycerol-3-phosphate dehydrogenase (NADP), EC 1.1.1.94
   Glycerol 3-phosphate + NADP+ => Dihydroxyacetone phosphate + H+ + NADPH  (cytosol)
   Genes: BM268_RS03415

120. Phosphatidylserine syntase (n-C18:0), EC 2.7.8.8
   CDP-1,2-dioctadecanoylglycerol + L-serine => CMP + H+ + phosphatidylserine (dioctadecanoyl, n-C18:0)  (cytosol)
   Genes: BM268_RS01065

121. Phosphatidylserine decarboxylase (n-C18:0), EC 4.1.1.65
   H+ + phosphatidylserine (dioctadecanoyl, n-C18:0) => CO2 + phosphatidylethanolamine (dioctadecanoyl, n-C18:0)  (cytosol)
   Genes: BM268_RS01060

122. Lysophospholipase L1 (2-acylglycerophosphoethanolamine, n-C12:0), EC 3.1.1.5
   1-Acyl-sn-glycero-3-phosphoethanolamine (n-C12:0) + H2O => laurate + sn-Glycero-3-phosphoethanolamine + H+  (cytosol)
   Genes: BM268_RS00725 or BM268_RS08875

123. Lysophospholipase L1 (2-acylglycerophosphoethanolamine, n-C14:0), EC 3.1.1.5
   1-Acyl-sn-glycero-3-phosphoethanolamine (n-C14:0) + H2O => sn-Glycero-3-phosphoethanolamine + H+ + tetradecanoate (n-C14:0)  (cytosol)
   Genes: BM268_RS08875 or BM268_RS00725

124. Lysophospholipase L1 (2-acylglycerophosphoethanolamine, n-C14:1), EC 3.1.1.5
   1-Acyl-sn-glycero-3-phosphoethanolamine (n-C14:1) + H2O => sn-Glycero-3-phosphoethanolamine + H+ + tetradecenoate (n-C14:1)  (cytosol)
   Genes: BM268_RS08875 or BM268_RS00725

125. Lysophospholipase L1 (2-acylglycerophosphoethanolamine, n-C16:0), EC 3.1.1.5
   1-Acyl-sn-glycero-3-phosphoethanolamine (n-C16:0) + H2O => sn-Glycero-3-phosphoethanolamine + H+ + Hexadecanoate (n-C16:0)  (cytosol)
   Genes: BM268_RS00725 or BM268_RS08875

126. Lysophospholipase L1 (2-acylglycerophosphoethanolamine, n-C16:1), EC 3.1.1.5
   1-Acyl-sn-glycero-3-phosphoethanolamine (n-C16:1) + H2O => sn-Glycero-3-phosphoethanolamine + H+ + Hexadecenoate (n-C16:1)  (cytosol)
   Genes: BM268_RS00725 or BM268_RS08875

127. Lysophospholipase L1 (2-acylglycerophosphoethanolamine, n-C18:0), EC 3.1.1.5
   1-Acyl-sn-glycero-3-phosphoethanolamine (n-C18:0) + H2O => sn-Glycero-3-phosphoethanolamine + H+ + octadecanoate (n-C18:0)  (cytosol)
   Genes: BM268_RS08875 or BM268_RS00725

128. Lysophospholipase L1 (2-acylglycerophosphoethanolamine, n-C18:1), EC 3.1.1.5
   1-Acyl-sn-glycero-3-phosphoethanolamine (n-C18:1) + H2O => sn-Glycero-3-phosphoethanolamine + H+ + octadecenoate (n-C18:1)  (cytosol)
   Genes: BM268_RS00725 or BM268_RS08875

129. Lysophospholipase L1 (2-acylglycerophosphoglycerol, n-C12:0), EC 3.1.1.5
   1-Acyl-sn-glycero-3-phosphoglycerol (n-C12:0) + H2O => laurate + Glycerophosphoglycerol + H+  (cytosol)
   Genes: BM268_RS08875 or BM268_RS00725

130. Lysophospholipase L1 (2-acylglycerophosphoglycerol, n-C14:0), EC 3.1.1.5
   1-Acyl-sn-glycero-3-phosphoglycerol (n-C14:0) + H2O => Glycerophosphoglycerol + H+ + tetradecanoate (n-C14:0)  (cytosol)
   Genes: BM268_RS08875 or BM268_RS00725

131. Lysophospholipase L1 (2-acylglycerophosphoglycerol, n-C14:1), EC 3.1.1.5
   1-Acyl-sn-glycero-3-phosphoglycerol (n-C14:1) + H2O => Glycerophosphoglycerol + H+ + tetradecenoate (n-C14:1)  (cytosol)
   Genes: BM268_RS00725 or BM268_RS08875

132. Lysophospholipase L1 (2-acylglycerophosphoglycerol, n-C16:0), EC 3.1.1.5
   1-Acyl-sn-glycero-3-phosphoglycerol (n-C16:0) + H2O => Glycerophosphoglycerol + H+ + Hexadecanoate (n-C16:0)  (cytosol)
   Genes: BM268_RS00725 or BM268_RS08875

133. Lysophospholipase L1 (2-acylglycerophosphoglycerol, n-C16:1), EC 3.1.1.5
   1-Acyl-sn-glycero-3-phosphoglycerol (n-C16:1) + H2O => Glycerophosphoglycerol + H+ + Hexadecenoate (n-C16:1)  (cytosol)
   Genes: BM268_RS00725 or BM268_RS08875

134. Lysophospholipase L1 (2-acylglycerophosphoglycerol, n-C18:0), EC 3.1.1.5
   1-Acyl-sn-glycero-3-phosphoglycerol (n-C18:0) + H2O => Glycerophosphoglycerol + H+ + octadecanoate (n-C18:0)  (cytosol)
   Genes: BM268_RS00725 or BM268_RS08875

135. Lysophospholipase L1 (2-acylglycerophosphoglycerol, n-C18:1), EC 3.1.1.5
   1-Acyl-sn-glycero-3-phosphoglycerol (n-C18:1) + H2O => Glycerophosphoglycerol + H+ + octadecenoate (n-C18:1)  (cytosol)
   Genes: BM268_RS00725 or BM268_RS08875

136. Lysophospholipase L2 (2-acylglycerophosphotidate, n-C12:0), EC 3.1.1.5
   2-dodecanoyl-sn-glycerol 3-phosphate + H2O => laurate + Glycerol 3-phosphate + 2 H+  (cytosol)
   Genes: BM268_RS00725 or BM268_RS08875

137. Lysophospholipase L2 (2-acylglycerophosphotidate, n-C14:0), EC 3.1.1.5
   2-tetradecanoyl-sn-glycerol 3-phosphate + H2O => Glycerol 3-phosphate + 2 H+ + tetradecanoate (n-C14:0)  (cytosol)
   Genes: BM268_RS08875 or BM268_RS00725

138. Lysophospholipase L2 (2-acylglycerophosphotidate, n-C14:1), EC 3.1.1.5
   2-tetradec-7-enoyl-sn-glycerol 3-phosphate + H2O => Glycerol 3-phosphate + 2 H+ + tetradecenoate (n-C14:1)  (cytosol)
   Genes: BM268_RS08875 or BM268_RS00725

139. Lysophospholipase L2 (2-acylglycerophosphotidate, n-C16:0), EC 3.1.1.5
   2-hexadecanoyl-sn-glycerol 3-phosphate + H2O => Glycerol 3-phosphate + 2 H+ + Hexadecanoate (n-C16:0)  (cytosol)
   Genes: BM268_RS00725 or BM268_RS08875

140. Lysophospholipase L2 (2-acylglycerophosphotidate, n-C16:1), EC 3.1.1.5
   2-hexadec-9-enoyl-sn-glycerol 3-phosphate + H2O => Glycerol 3-phosphate + 2 H+ + Hexadecenoate (n-C16:1)  (cytosol)
   Genes: BM268_RS08875 or BM268_RS00725

141. Lysophospholipase L2 (2-acylglycerophosphotidate, n-C18:0), EC 3.1.1.5
   2-octadecanoyl-sn-glycerol 3-phosphate + H2O => Glycerol 3-phosphate + 2 H+ + octadecanoate (n-C18:0)  (cytosol)
   Genes: BM268_RS00725 or BM268_RS08875

142. Lysophospholipase L2 (2-acylglycerophosphotidate, n-C18:1), EC 3.1.1.5
   2-octadec-11-enoyl-sn-glycerol 3-phosphate + H2O => Glycerol 3-phosphate + 2 H+ + octadecenoate (n-C18:1)  (cytosol)
   Genes: BM268_RS08875 or BM268_RS00725

143. Lysophospholipase L2 (2-acylglycerophosphoethanolamine, n-C12:0), EC 3.1.1.5
   2-Acyl-sn-glycero-3-phosphoethanolamine (n-C12:0) + H2O => laurate + sn-Glycero-3-phosphoethanolamine + H+  (cytosol)
   Genes: BM268_RS00725 or BM268_RS08875

144. Lysophospholipase L2 (2-acylglycerophosphoethanolamine, n-C14:0), EC 3.1.1.5
   2-Acyl-sn-glycero-3-phosphoethanolamine (n-C14:0) + H2O => sn-Glycero-3-phosphoethanolamine + H+ + tetradecanoate (n-C14:0)  (cytosol)
   Genes: BM268_RS00725 or BM268_RS08875

145. Lysophospholipase L2 (2-acylglycerophosphoethanolamine, n-C14:1), EC 3.1.1.5
   2-Acyl-sn-glycero-3-phosphoethanolamine (n-C14:1) + H2O => sn-Glycero-3-phosphoethanolamine + H+ + tetradecenoate (n-C14:1)  (cytosol)
   Genes: BM268_RS00725 or BM268_RS08875

146. Lysophospholipase L2 (2-acylglycerophosphoethanolamine, n-C16:0), EC 3.1.1.5
   2-Acyl-sn-glycero-3-phosphoethanolamine (n-C16:0) + H2O => sn-Glycero-3-phosphoethanolamine + H+ + Hexadecanoate (n-C16:0)  (cytosol)
   Genes: BM268_RS08875 or BM268_RS00725

147. Lysophospholipase L2 (2-acylglycerophosphoethanolamine, n-C16:1), EC 3.1.1.5
   2-Acyl-sn-glycero-3-phosphoethanolamine (n-C16:1) + H2O => sn-Glycero-3-phosphoethanolamine + H+ + Hexadecenoate (n-C16:1)  (cytosol)
   Genes: BM268_RS08875 or BM268_RS00725

148. Lysophospholipase L2 (2-acylglycerophosphoethanolamine, n-C18:0), EC 3.1.1.5
   2-Acyl-sn-glycero-3-phosphoethanolamine (n-C18:0) + H2O => sn-Glycero-3-phosphoethanolamine + H+ + octadecanoate (n-C18:0)  (cytosol)
   Genes: BM268_RS08875 or BM268_RS00725

149. Lysophospholipase L2 (2-acylglycerophosphoethanolamine, n-C18:1), EC 3.1.1.5
   2-Acyl-sn-glycero-3-phosphoethanolamine (n-C18:1) + H2O => sn-Glycero-3-phosphoethanolamine + H+ + octadecenoate (n-C18:1)  (cytosol)
   Genes: BM268_RS00725 or BM268_RS08875

150. Lysophospholipase L2 (2-acylglycerophosphoglycerol, n-C12:0), EC 3.1.1.5
   2-Acyl-sn-glycero-3-phosphoglycerol (n-C12:0) + H2O => laurate + Glycerophosphoglycerol + H+  (cytosol)
   Genes: BM268_RS00725 or BM268_RS08875

151. Lysophospholipase L2 (2-acylglycerophosphoglycerol, n-C14:0), EC 3.1.1.5
   2-Acyl-sn-glycero-3-phosphoglycerol (n-C14:0) + H2O => Glycerophosphoglycerol + H+ + tetradecanoate (n-C14:0)  (cytosol)
   Genes: BM268_RS08875 or BM268_RS00725

152. Lysophospholipase L2 (2-acylglycerophosphoglycerol, n-C14:1), EC 3.1.1.5
   2-Acyl-sn-glycero-3-phosphoglycerol (n-C14:1) + H2O => Glycerophosphoglycerol + H+ + tetradecenoate (n-C14:1)  (cytosol)
   Genes: BM268_RS00725 or BM268_RS08875

153. Lysophospholipase L2 (2-acylglycerophosphoglycerol, n-C16:0), EC 3.1.1.5
   2-Acyl-sn-glycero-3-phosphoglycerol (n-C16:0) + H2O => Glycerophosphoglycerol + H+ + Hexadecanoate (n-C16:0)  (cytosol)
   Genes: BM268_RS00725 or BM268_RS08875

154. Lysophospholipase L2 (2-acylglycerophosphoglycerol, n-C16:1), EC 3.1.1.5
   2-Acyl-sn-glycero-3-phosphoglycerol (n-C16:1) + H2O => Glycerophosphoglycerol + H+ + Hexadecenoate (n-C16:1)  (cytosol)
   Genes: BM268_RS00725 or BM268_RS08875

155. Lysophospholipase L2 (2-acylglycerophosphoglycerol, n-C18:0), EC 3.1.1.5
   2-Acyl-sn-glycero-3-phosphoglycerol (n-C18:0) + H2O => Glycerophosphoglycerol + H+ + octadecanoate (n-C18:0)  (cytosol)
   Genes: BM268_RS08875 or BM268_RS00725

156. Lysophospholipase L2 (2-acylglycerophosphoglycerol, n-C18:1), EC 3.1.1.5
   2-Acyl-sn-glycero-3-phosphoglycerol (n-C18:1) + H2O => Glycerophosphoglycerol + H+ + octadecenoate (n-C18:1)  (cytosol)
   Genes: BM268_RS00725 or BM268_RS08875

Genes: BM268_RS00225, BM268_RS09155, BM268_RS01955, BM268_RS07715, BM268_RS03445, BM268_RS03420, BM268_RS02415, BM268_RS02420, BM268_RS03415, BM268_RS08200, BM268_RS06665, BM268_RS08875, BM268_RS00725, BM268_RS01240, BM268_RS01060, BM268_RS01065

Subsystem: Glycerophospholipid metabolism